PpGpp biosynthesis in Microbacterium lushaniae

Class: Purine metabolism. Proteins placed by automatic annotation (unreviewed entries).

Sub-pathway: ppGpp from GTP
Step 1 of 2: GTP diphosphokinase (EC 2.7.6.5). Genes: F6J85_08485 (A0A5J5JH91)
  GTP + ATP = guanosine 3'-diphosphate 5'-triphosphate + AMP [RHEA:22088]
